Pathway: Vitamin B6 metabolism - Williamsia herbipolensis
KEGG pathway whr00750
Organism: Williamsia herbipolensis (Prokaryotes > Bacteria > Actinomycetota > Williamsia)
The steps and any description are KEGG's general ones. This genome's genes are matched to them by orthology.
Class: Metabolism > Metabolism of cofactors and vitamins

## Reactions
2-Oxo-3-hydroxy-4-phosphobutanoate <=> O-Phospho-4-hydroxy-L-threonine. O-Phospho-4-hydroxy-L-threonine + 2-Oxoglutarate <=> 2-Oxo-3-hydroxy-4-phosphobutanoate + L-Glutamate (R05085, EC 2.6.1.52). Catalysed by phosphoserine aminotransferase: serC (OG579_18615).
Pyridoxine phosphate => Pyridoxal phosphate. Pyridoxine phosphate + Oxygen <=> Hydrogen peroxide + Pyridoxal phosphate (R00278, EC 1.4.3.5). Catalysed by pyridoxamine 5'-phosphate oxidase: pdxH (OG579_18645).
D-Ribose 5-phosphate + D-Glyceraldehyde 3-phosphate + L-Glutamine => Pyridoxal phosphate. D-Ribose 5-phosphate + D-Glyceraldehyde 3-phosphate + L-Glutamine <=> Pyridoxal phosphate + L-Glutamate + 3 H2O + Orthophosphate (R10089, EC 4.3.3.6). Catalysed by pyridoxal 5'-phosphate synthase pdxS subunit: pdxS (OG579_01615); pyridoxal 5'-phosphate synthase pdxT subunit: pdxT (OG579_01630).
O-Phospho-4-hydroxy-L-threonine => 4-Hydroxy-L-threonine. O-Phospho-4-hydroxy-L-threonine + H2O <=> 4-Hydroxy-L-threonine + Orthophosphate (R05086, EC 4.2.3.1). Catalysed by threonine synthase: thrC (OG579_21820).
Pyridoxine <=> Pyridoxal. Pyridoxine + NADP+ <=> Pyridoxal + NADPH + H+ (R01708, EC 1.1.1.65). Catalysed by pyridoxine 4-dehydrogenase: OG579_18335, OG579_02695, OG579_02900, OG579_14880.
Pyridoxine <=> Pyridoxal. Pyridoxine + Oxygen <=> Pyridoxal + Hydrogen peroxide (R01711, EC 1.4.3.5). Catalysed by pyridoxamine 5'-phosphate oxidase: pdxH.
Pyridoxamine phosphate => Pyridoxal phosphate. Pyridoxamine phosphate + H2O + Oxygen <=> Pyridoxal phosphate + Ammonia + Hydrogen peroxide (R00277, EC 1.4.3.5). Catalysed by pyridoxamine 5'-phosphate oxidase: pdxH.
Pyridoxamine <=> Pyridoxal. Pyridoxamine + H2O + Oxygen <=> Pyridoxal + Ammonia + Hydrogen peroxide (R01710, EC 1.4.3.5). Catalysed by pyridoxamine 5'-phosphate oxidase: pdxH.

## Modules complete in this genome
Pyridoxal phosphate biosynthesis, R5P + glyceraldehyde-3P + glutamine => pyridoxal-P (M00916)
